Organism: Sequoiadendron giganteum
Source: MapMan bin assignment (PLAZA 5.0)

Genes assigned to this bin (1):
- SEGI_30151

MapMan bin: Photosynthesis > calvin cycle > ribulose-1,5-bisphosphat carboxylase/oxygenase (RuBisCo) activity > RuBisCo assembly > assembly factor (RAF2)
Identifier: 1.2.1.2.6
Parent bin: Photosynthesis > calvin cycle > ribulose-1,5-bisphosphat carboxylase/oxygenase (RuBisCo) activity > RuBisCo assembly
